Organism: Solanum tuberosum
Source: MapMan bin assignment (PLAZA 5.0)

Genes assigned to this bin (1):
- LOC102587394 (U3 small nucleolar RNA-associated protein 18 homolog)

MapMan bin: Protein biosynthesis > ribosome biogenesis > small ribosomal subunit (SSU) > SSU processome > pre-40S ribosomal subunit nuclear assembly > UtpB module > assembly factor (UTP18)
Identifier: 17.1.3.2.1.3.1
Parent bin: Protein biosynthesis > ribosome biogenesis > small ribosomal subunit (SSU) > SSU processome > pre-40S ribosomal subunit nuclear assembly > UtpB module
